Pathway: Hematopoietic cell lineage - Eptesicus fuscus (big brown bat)
KEGG pathway efus04640
Organism: Eptesicus fuscus (big brown bat) (Eukaryotes > Animals > Mammals > Chiroptera)
The steps and any description are KEGG's general ones. This genome's genes are matched to them by orthology.
Class: Organismal Systems > Immune system

Genes:
* DNTT (103288430): DNA nucleotidylexotransferase [K00977; EC 2.7.7.31]
* CD38 (103294529): ADP-ribosyl cyclase/cyclic ADP-ribose hydrolase 1 [K01242; EC 3.2.2.6, 2.4.99.20]
* MME (103286671): neprilysin [K01389; EC 3.4.24.11]
* TNF (103300478): tumor necrosis factor isoform X1 [K03156]
* 103296558: complement decay-accelerating factor isoform X1 [K04006]
* CD55 (114227326): complement decay-accelerating factor isoform X1 [K04006]
* CD59 (103290891): CD59 glycoprotein [K04008]
* 103304300: CD59 glycoprotein-like [K04008]
* 129148599: CD59 glycoprotein-like [K04008]
* CR1 (103297471): complement receptor type 1 [K04011]
* 103304232: complement receptor type 2-like isoform X1 [K04012]
* 114229928: LOW QUALITY PROTEIN: complement receptor type 2-like [K04012]
* IL1A (103303238): interleukin-1 alpha [K04383]
* IL1R1 (103296831): interleukin-1 receptor type 1 isoform X1 [K04386]
* IL1R2 (103296806): interleukin-1 receptor type 2 isoform X1 [K04387]
* CD14 (103289828): monocyte differentiation antigen CD14 [K04391]
* IL1B (103303246): interleukin-1 beta [K04519]
* IL3RA (129150036): interleukin-3 receptor subunit alpha isoform X1 [K04737]
* IL6R (103299022): interleukin-6 receptor subunit alpha isoform X2 [K05055]
* IL11RA (103286456): interleukin-11 receptor subunit alpha [K05056]
* CSF3R (103294880): granulocyte colony-stimulating factor receptor isoform X1 [K05061]
* CSF2RA (103304958): granulocyte-macrophage colony-stimulating factor receptor subunit alpha isoform X1 [K05066]
* 129150026: granulocyte-macrophage colony-stimulating factor receptor subunit alpha-like [K05066]
* IL5RA (103300377): interleukin-5 receptor subunit alpha [K05067]
* IL2RA (103304881): interleukin-2 receptor subunit alpha [K05068]
* 114226821: interleukin-4 receptor subunit alpha-like [K05071]
* 114228405: LOW QUALITY PROTEIN: interleukin-4 receptor subunit alpha-like [K05071]
* IL7R (103298082): interleukin-7 receptor subunit alpha [K05072]
* 103300821: LOW QUALITY PROTEIN: interleukin-9 receptor [K05073]
* EPOR (103301161): erythropoietin receptor [K05079]
* CSF1R (103295744): macrophage colony-stimulating factor 1 receptor [K05090; EC 2.7.10.1]
* KIT (103284972): mast/stem cell growth factor receptor Kit [K05091; EC 2.7.10.1]
* FLT3 (103296752): receptor-type tyrosine-protein kinase FLT3 [K05092; EC 2.7.10.1]
* IL6 (103292051): interleukin-6 [K05405]
* IL11 (103304208): interleukin-11 [K05417]
* CSF3 (103297192): granulocyte colony-stimulating factor isoform X2 [K05423]
* CSF2 (103286945): granulocyte-macrophage colony-stimulating factor [K05427]
* IL5 (103286870): interleukin-5 [K05428]
* IL4 (103290101): interleukin-4 [K05430]
* IL7 (103283856): interleukin-7 isoform X1 [K05431]
* EPO (103285995): LOW QUALITY PROTEIN: erythropoietin [K05437]
* CSF1 (103291338): macrophage colony-stimulating factor 1 isoform X1 [K05453]
* FLT3LG (103297769): fms-related tyrosine kinase 3 ligand isoform X1 [K05454]
* KITLG (103288064): kit ligand isoform X2 [K05461]
* CD44 (103290879): CD44 antigen [K06256]
* CD36 (103293278): platelet glycoprotein 4 [K06259]
* GP5 (103295208): platelet glycoprotein V [K06260]
* GP1BA (103299856): platelet glycoprotein Ib alpha chain [K06261]
* GP1BB (103287196): platelet glycoprotein Ib beta chain [K06262]
* GP9 (103285897): platelet glycoprotein IX [K06263]
* 103290533: T-cell surface glycoprotein CD1a-like [K06448]
* CD1D (103296591): antigen-presenting glycoprotein CD1d [K06448]
* 103296592: T-cell surface glycoprotein CD1b-2-like [K06448]
* 103304988: T-cell surface glycoprotein CD1e, membrane-associated-like [K06448]
* 129147910: T-cell surface glycoprotein CD1e, membrane-associated-like isoform X1 [K06448]
* 129147914: T-cell surface glycoprotein CD1e, membrane-associated-like isoform X1 [K06448]
* 129150732: T-cell surface glycoprotein CD1a-like [K06448]
* 129150741: T-cell surface glycoprotein CD1a-like [K06448]
* CD2 (103291228): T-cell surface antigen CD2 [K06449]
* 103293741: T-cell surface glycoprotein CD3 delta chain [K06450]
* 103293819: T-cell surface glycoprotein CD3 epsilon chain [K06451]
* 103293740: T-cell surface glycoprotein CD3 gamma chain [K06452]
* CD4 (103289023): T-cell surface glycoprotein CD4 [K06454]
* CD5 (103302601): T-cell surface glycoprotein CD5 [K06455]
* CD7 (103298334): T-cell antigen CD7 [K06457]
* CD8A (103299088): T-cell surface glycoprotein CD8 alpha chain [K06458]
* CD8B (103299059): T-cell surface glycoprotein CD8 beta chain [K06459]
* CD9 (103288999): CD9 antigen [K06460]
* ITGAM (103296227): integrin alpha-M isoform X1 [K06461]
* CD19 (103300826): B-lymphocyte antigen CD19 [K06465]
* MS4A1 (103292682): B-lymphocyte antigen CD20 [K06466]
* CD22 (103284500): B-cell receptor CD22 isoform X1 [K06467]
* FCER2 (103295090): LOW QUALITY PROTEIN: low affinity immunoglobulin epsilon Fc receptor [K06468]
* CD33 (103297735): myeloid cell surface antigen CD33 isoform X1 [K06473]
* 114227347: myeloid cell surface antigen CD33-like [K06473]
* CD34 (103290077): hematopoietic progenitor cell antigen CD34 isoform X1 [K06474]
* CD37 (103297638): leukocyte antigen CD37 isoform X4 [K06475]
* ITGA2B (103293222): integrin alpha-IIb [K06476]
* ITGA1 (103298091): integrin alpha-1 [K06480]
* ITGA2 (103298090): integrin alpha-2 [K06481]
* ITGA3 (103297069): integrin alpha-3 [K06482]
* ITGA4 (103283472): integrin alpha-4 isoform X2 [K06483]
* ITGA5 (103285371): integrin alpha-5 [K06484]
* ITGA6 (103283312): integrin alpha-6 isoform X1 [K06485]
* ITGB3 (103293159): integrin beta-3 [K06493]
* FCGR1A (103299030): high affinity immunoglobulin gamma Fc receptor I [K06498]
* TFRC (103298720): transferrin receptor protein 1 isoform X1 [K06503]
* 103295592: MHC class II antigen [K06752]
* 103300442: MHC class II antigen [K06752]
* 103303036: MHC class II antigen [K06752]
* 103303037: MHC class II antigen [K06752]
* 103303047: MHC class II antigen [K06752]
* 103303048: MHC class II antigen [K06752]
* 103303049: MHC class II antigen [K06752]
* 103303050: MHC class II antigen [K06752]
* 103304352: MHC class II antigen [K06752]
* 103304353: MHC class II antigen [K06752]
* 103304354: MHC class II antigen [K06752]
* 103304486: MHC class II antigen [K06752]
* 103304511: MHC class II antigen [K06752]
* 103304514: MHC class II antigen [K06752]
* 103304919: MHC class II antigen [K06752]
* 129150533: MHC class II antigen [K06752]
* THPO (103300654): thrombopoietin isoform X2 [K06854]
* 129148251: uncharacterized protein LOC129148251 [K06856]
* ANPEP (103304387): aminopeptidase N [K11140; EC 3.4.11.2]
